Pathway: One carbon pool by folate - Kineobactrum salinum
KEGG pathway kim00670
Organism: Kineobactrum salinum (Prokaryotes > Bacteria > other Gammaproteobacteria > Kineobactrum)
Projected from a reference pathway through KEGG orthologs, so not all of it need apply to this organism.
Class: Metabolism > Metabolism of cofactors and vitamins

C1-unit interconversion, prokaryotes (module M00140, partly present):
(1) Tetrahydrofolate <=> 5,10-Methylenetetrahydrofolate. 5,10-Methylenetetrahydrofolate + Glycine + H2O <=> Tetrahydrofolate + L-Serine (R00945, EC 2.1.2.1). Catalysed by glycine hydroxymethyltransferase: G3T16_12710.
(2) 5,10-Methylenetetrahydrofolate <=> 5,10-Methenyltetrahydrofolate. 5,10-Methylenetetrahydrofolate + NADP+ <=> 5,10-Methenyltetrahydrofolate + NADPH (R01220, EC 1.5.1.5). Catalysed by methylenetetrahydrofolate dehydrogenase (NADP+) / methenyltetrahydrofolate cyclohydrolase: folD (G3T16_17950), folD (G3T16_19875).
(3) 5,10-Methenyltetrahydrofolate <=> 10-Formyltetrahydrofolate. 5,10-Methenyltetrahydrofolate + H2O <=> 10-Formyltetrahydrofolate + H+ (R01655, EC 3.5.4.9). Catalysed by methylenetetrahydrofolate dehydrogenase (NADP+) / methenyltetrahydrofolate cyclohydrolase: folD.
(4) 10-Formyltetrahydrofolate <=> Tetrahydrofolate. Reaction R00943. No gene is listed for this step.

Further reactions:
Tetrahydrofolate <=> 5,10-Methylenetetrahydrofolate. [Protein]-S8-aminomethyldihydrolipoyllysine + Tetrahydrofolate <=> Dihydrolipoylprotein + 5,10-Methylenetetrahydrofolate + Ammonia (R04125, EC 2.1.2.10). Catalysed by glycine cleavage system T protein (aminomethyltransferase): gcvT (G3T16_11300).
5,10-Methylenetetrahydrofolate <=> Dihydrofolate. dUMP + 5,10-Methylenetetrahydrofolate <=> Dihydrofolate + dTMP (R02101, EC 2.1.1.45). Catalysed by thymidylate synthase: G3T16_08730.
Dihydrofolate <=> Tetrahydrofolate. Tetrahydrofolate + NAD+ <=> Dihydrofolate + NADH + H+ (R00936, EC 1.5.1.3). Catalysed by dihydrofolate reductase: G3T16_08725.
Dihydrofolate <=> Tetrahydrofolate. Tetrahydrofolate + NADP+ <=> Dihydrofolate + NADPH + H+ (R00939, EC 1.5.1.3). Catalysed by dihydrofolate reductase: G3T16_08725.
5,10-Methylenetetrahydrofolate <=> Tetrahydrofolate. 5,10-Methylenetetrahydrofolate + dUMP + NADPH + H+ <=> Tetrahydrofolate + dTMP + NADP+ (R06613, EC 2.1.1.148). Catalysed by thymidylate synthase (FAD): thyX (G3T16_18785).
5,10-Methylenetetrahydrofolate => 5-Methyltetrahydrofolate. 5-Methyltetrahydrofolate + NAD+ <=> 5,10-Methylenetetrahydrofolate + NADH + H+ (R07168, EC 1.5.1.54). Catalysed by methylenetetrahydrofolate reductase (NADH): metF (G3T16_09010).
5,10-Methenyltetrahydrofolate => Folinic acid. Folinic acid <=> 5,10-Methenyltetrahydrofolate + H2O (R02300, EC 2.1.2.10). Catalysed by glycine cleavage system T protein (aminomethyltransferase): gcvT.
Folinic acid => 5,10-Methenyltetrahydrofolate. ATP + Folinic acid + H+ <=> ADP + Orthophosphate + 5,10-Methenyltetrahydrofolate (R02301, EC 6.3.3.2). Catalysed by 5-formyltetrahydrofolate cyclo-ligase: G3T16_08805.
5,10-Methenyltetrahydrofolate => Tetrahydrofolate. 5'-Phosphoribosylglycinamide + 5,10-Methenyltetrahydrofolate + H2O <=> 5'-Phosphoribosyl-N-formylglycinamide + Tetrahydrofolate (R04326, EC 2.1.2.2). Catalysed by phosphoribosylglycinamide formyltransferase 1: G3T16_14295.
10-Formyltetrahydrofolate => Tetrahydrofolate. 10-Formyltetrahydrofolate + H2O <=> Formate + Tetrahydrofolate (R00944, EC 3.5.1.10). Catalysed by formyltetrahydrofolate deformylase: purU (G3T16_18390).
10-Formyltetrahydrofolate => Tetrahydrofolate. L-Methionyl-tRNA + 10-Formyltetrahydrofolate <=> Tetrahydrofolate + N-Formylmethionyl-tRNA (R03940, EC 2.1.2.9). Catalysed by methionyl-tRNA formyltransferase: fmt (G3T16_09795).
10-Formyltetrahydrofolate <=> Tetrahydrofolate. 10-Formyltetrahydrofolate + 5'-Phosphoribosylglycinamide <=> Tetrahydrofolate + 5'-Phosphoribosyl-N-formylglycinamide (R04325, EC 2.1.2.2). Catalysed by phosphoribosylglycinamide formyltransferase 1: G3T16_14295.
Folate => Tetrahydrofolate. Tetrahydrofolate + 2 NAD+ <=> Folate + 2 NADH + 2 H+ (R00937, EC 1.5.1.3). Catalysed by dihydrofolate reductase: G3T16_08725.
Folate => Tetrahydrofolate. Tetrahydrofolate + 2 NADP+ <=> Folate + 2 NADPH + 2 H+ (R00940, EC 1.5.1.3). Catalysed by dihydrofolate reductase: G3T16_08725.
Folate <=> Dihydrofolate. Dihydrofolate + NAD+ <=> Folate + NADH + H+ (R02235, EC 1.5.1.3). Catalysed by dihydrofolate reductase: G3T16_08725.
Folate <=> Dihydrofolate. Dihydrofolate + NADP+ <=> Folate + NADPH + H+ (R02236, EC 1.5.1.3). Catalysed by dihydrofolate reductase: G3T16_08725.

Modules complete in this genome:
Tetrahydrofolate biosynthesis, GTP => THF (M00126)
